Pathway: Alanine, aspartate and glutamate metabolism - Dipodomys spectabilis (banner-tailed kangaroo rat)
KEGG pathway dsp00250
Organism: Dipodomys spectabilis (banner-tailed kangaroo rat) (Eukaryotes > Animals > Mammals > Rodents)
The steps and any description are KEGG's general ones. This genome's genes are matched to them by orthology.
Class: Metabolism > Amino acid metabolism

GABA (gamma-Aminobutyrate) shunt (module M00027, complete in this genome)
(1) L-Glutamate => 4-Aminobutanoate. L-Glutamate <=> 4-Aminobutanoate + CO2 (R00261, EC 4.1.1.15). Catalysed by glutamate decarboxylase: Gad2 (122113190), Gad1 (122120095).
(2) 4-Aminobutanoate <=> Succinate semialdehyde. 4-Aminobutanoate + 2-Oxoglutarate <=> Succinate semialdehyde + L-Glutamate (R01648, EC 2.6.1.19). Catalysed by 4-aminobutyrate aminotransferase / (S)-3-amino-2-methylpropionate transaminase: Abat (122123908).
(3) Succinate semialdehyde => Succinate. Succinate semialdehyde + NAD+ + H2O <=> Succinate + NADH + H+ (R00713, EC 1.2.1.24). Catalysed by succinate-semialdehyde dehydrogenase: Aldh5a1 (122111057).

Further reactions
  L-Glutamate <=> Ammonia + 2-Oxoglutarate. L-Glutamate + NAD+ + H2O <=> 2-Oxoglutarate + Ammonia + NADH + H+ (R00243, EC 1.4.1.3). Catalysed by glutamate dehydrogenase (NAD(P)+): 122106181, Glud1 (122116473).
  L-Glutamate <=> Ammonia + 2-Oxoglutarate. L-Glutamate + NADP+ + H2O <=> 2-Oxoglutarate + Ammonia + NADPH + H+ (R00248, EC 1.4.1.3). Catalysed by glutamate dehydrogenase (NAD(P)+): 122106181, Glud1.
  L-Glutamate => L-Glutamine. ATP + L-Glutamate + Ammonia <=> ADP + Orthophosphate + L-Glutamine (R00253, EC 6.3.1.2). Catalysed by glutamine synthetase: Glul (122103673).
  L-Glutamine => Ammonia + L-Glutamate. L-Glutamine + H2O <=> L-Glutamate + Ammonia (R00256, EC 3.5.1.2, 6.3.5.5). Catalysed by glutaminase: Gls (122115056), Gls2 (122124247); carbamoyl-phosphate synthase / aspartate carbamoyltransferase / dihydroorotase: Cad (122122523).
  Ammonia => Carbamoyl phosphate. 2 ATP + Ammonia + CO2 + H2O <=> 2 ADP + Orthophosphate + Carbamoyl phosphate (R00149, EC 6.3.4.16). Catalysed by carbamoyl-phosphate synthase (ammonia): Cps1 (122107420).
  L-Glutamine => Carbamoyl phosphate. 2 ATP + L-Glutamine + HCO3- + H2O <=> 2 ADP + Orthophosphate + L-Glutamate + Carbamoyl phosphate (R00575, EC 6.3.5.5). Catalysed by carbamoyl-phosphate synthase / aspartate carbamoyltransferase / dihydroorotase: Cad.
  2-Oxoglutaramate => 2-Oxoglutarate. 2-Oxoglutaramate + H2O <=> 2-Oxoglutarate + Ammonia (R00269, EC 3.5.1.3). Catalysed by omega-amidase: Nit2 (122105688).
  L-Glutamine => D-Glucosamine 6-phosphate. L-Glutamine + D-Fructose 6-phosphate <=> L-Glutamate + D-Glucosamine 6-phosphate (R00768, EC 2.6.1.16). Catalysed by glutamine---fructose-6-phosphate transaminase (isomerizing): Gfpt1 (122110514), Gfpt2 (122115425).
  L-Glutamine => 5-Phosphoribosylamine. 5-Phosphoribosylamine + Diphosphate + L-Glutamate <=> L-Glutamine + 5-Phospho-alpha-D-ribose 1-diphosphate + H2O (R01072, EC 2.4.2.14). Catalysed by amidophosphoribosyltransferase: Ppat (122106652).
  (S)-1-Pyrroline-5-carboxylate <=> L-Glutamate. (S)-1-Pyrroline-5-carboxylate + NAD+ + 2 H2O <=> L-Glutamate + NADH + H+ (R00707, EC 1.2.1.88). Catalysed by 1-pyrroline-5-carboxylate dehydrogenase: Aldh4a1 (122115152).
  (S)-1-Pyrroline-5-carboxylate <=> L-Glutamate. (S)-1-Pyrroline-5-carboxylate + NADP+ + 2 H2O <=> L-Glutamate + NADPH + H+ (R00708, EC 1.2.1.88). Catalysed by 1-pyrroline-5-carboxylate dehydrogenase: Aldh4a1.
  Citrate => beta-Citryl-L-glutamate. ATP + Citrate + L-Glutamate <=> ADP + Orthophosphate + beta-Citryl-L-glutamate (R10677, EC 6.3.1.17). Catalysed by beta-citrylglutamate/N-acetylaspartylglutamate synthase: Rimklb (122127019).
  L-Alanine <=> Pyruvate. L-Alanine + 2-Oxoglutarate <=> Pyruvate + L-Glutamate (R00258, EC 2.6.1.2). Catalysed by alanine transaminase: Gpt2 (122096850), Gpt (122098873).
  L-Alanine => Pyruvate. L-Alanine + Glyoxylate <=> Pyruvate + Glycine (R00369, EC 2.6.1.44). Catalysed by alanine-glyoxylate transaminase / (R)-3-amino-2-methylpropionate-pyruvate transaminase: Agxt2 (122116999); alanine-glyoxylate transaminase / serine-glyoxylate transaminase / serine-pyruvate transaminase: Agxt (122115671).
  2-Oxosuccinamate => Oxaloacetate. 2-Oxosuccinamate + H2O <=> Oxaloacetate + Ammonia (R00348, EC 3.5.1.3). Catalysed by omega-amidase: Nit2.
  L-Aspartate <=> Oxaloacetate. L-Aspartate + 2-Oxoglutarate <=> Oxaloacetate + L-Glutamate (R00355, EC 2.6.1.1). Catalysed by aspartate aminotransferase, cytoplasmic: Got1 (122115892), Got1l1 (122125054); aspartate aminotransferase, mitochondrial: Got2 (122119415).
  L-Aspartate => Oxaloacetate. L-Aspartate + H2O + Oxygen <=> Oxaloacetate + Ammonia + Hydrogen peroxide (R00357, EC 1.4.3.2). Catalysed by L-amino-acid oxidase: 122103786, 122103787, 122103789, 122103841, Il4i1 (122125580).
  D-Aspartate => Oxaloacetate. D-Aspartate + H2O + Oxygen <=> Oxaloacetate + Ammonia + Hydrogen peroxide (R00359, EC 1.4.3.1). Catalysed by D-aspartate oxidase: Ddo (122097854).
  L-Asparagine => L-Aspartate. L-Asparagine + H2O <=> L-Aspartate + Ammonia (R00485, EC 3.5.1.1). Catalysed by L-asparaginase / beta-aspartyl-peptidase: Asrgl1 (122104844).
  L-Aspartate => N-Acetyl-L-aspartate. Acetyl-CoA + L-Aspartate <=> CoA + N-Acetyl-L-aspartate (R00487, EC 2.3.1.17). Catalysed by aspartate N-acetyltransferase: Aspnat (122100684).
  N-Acetyl-L-aspartate => L-Aspartate. N-Acetyl-L-aspartate + H2O <=> Acetate + L-Aspartate (R00488, EC 3.5.1.15). Catalysed by aspartoacylase: Aspa (122124836).
  L-Aspartate <=> L-Asparagine. ATP + L-Aspartate + L-Glutamine + H2O <=> AMP + Diphosphate + L-Asparagine + L-Glutamate (R00578, EC 6.3.5.4). Catalysed by asparagine synthase (glutamine-hydrolysing): Asns (122121808).
  L-Aspartate => N6-(1,2-Dicarboxyethyl)-AMP. GTP + IMP + L-Aspartate <=> GDP + Orthophosphate + N6-(1,2-Dicarboxyethyl)-AMP (R01135, EC 6.3.4.4). Catalysed by adenylosuccinate synthase: Adss1 (122101264), Adss2 (122126724).
  N6-(1,2-Dicarboxyethyl)-AMP => Fumarate. N6-(1,2-Dicarboxyethyl)-AMP <=> Fumarate + AMP (R01083, EC 4.3.2.2). Catalysed by adenylosuccinate lyase: Adsl (122123570).
  L-Aspartate => N-Carbamoyl-L-aspartate. Carbamoyl phosphate + L-Aspartate <=> Orthophosphate + N-Carbamoyl-L-aspartate (R01397, EC 2.1.3.2). Catalysed by carbamoyl-phosphate synthase / aspartate carbamoyltransferase / dihydroorotase: Cad.
  L-Aspartate => N-(L-Arginino)succinate. ATP + L-Citrulline + L-Aspartate <=> AMP + Diphosphate + N-(L-Arginino)succinate (R01954, EC 6.3.4.5). Catalysed by argininosuccinate synthase: Ass1 (122108945).
  N-(L-Arginino)succinate => Fumarate. N-(L-Arginino)succinate <=> Fumarate + L-Arginine (R01086, EC 4.3.2.1). Catalysed by argininosuccinate lyase: Asl (122114831).
  N-Acetyl-L-aspartate => N-Acetylaspartylglutamate. ATP + N-Acetyl-L-aspartate + L-Glutamate <=> ADP + Orthophosphate + N-Acetylaspartylglutamate (R10678, EC 6.3.2.41, 6.3.2.42). Catalysed by beta-citrylglutamate/N-acetylaspartylglutamate synthase: Rimklb; N-acetylaspartylglutamate/N-acetylaspartylglutamylglutamate synthase: Rimkla (122111270).
  N-Acetylaspartylglutamate => N-Acetyl-L-aspartate. N-Acetylaspartylglutamate + H2O <=> N-Acetyl-L-aspartate + L-Glutamate (R10687, EC 3.4.17.21). Catalysed by glutamate carboxypeptidase II (folate hydrolase 1): Folh1b (122115932).
  N-Acetylaspartylglutamate => N-Acetylaspartylglutamylglutamate. ATP + N-Acetylaspartylglutamate + L-Glutamate <=> ADP + Orthophosphate + N-Acetylaspartylglutamylglutamate (R10693, EC 6.3.2.42). Catalysed by N-acetylaspartylglutamate/N-acetylaspartylglutamylglutamate synthase: Rimkla.
  N-Acetylaspartylglutamylglutamate => N-Acetylaspartylglutamate. N-Acetylaspartylglutamylglutamate + H2O <=> N-Acetylaspartylglutamate + L-Glutamate (R10688, EC 3.4.17.21). Catalysed by glutamate carboxypeptidase II (folate hydrolase 1): Folh1b.

Modules complete in this genome
  GABA (gamma-Aminobutyrate) shunt (M00027)
